Citric acid cycle in Bifidobacterium adolescentis ERR2230077
Subsystem of AGORA2 Bifidobacterium adolescentis ERR2230077, a genome-scale metabolic model of Bifidobacterium adolescentis ERR2230077, version 2.01. It holds 13 reactions and 6 genes.

1. aconitase (half-reaction A, Citrate hydro-lyase), EC 4.2.1.3
   Citrate <=> cis-Aconitate + Water  (cytosol)
   Genes: ERR2230077.contigs.RAST.CDS.598 and ERR2230077.contigs.RAST.CDS.598

2. aconitase (half-reaction B, Isocitrate hydro-lyase), EC 4.2.1.3
   cis-Aconitate + Water <=> Isocitrate  (cytosol)
   Genes: ERR2230077.contigs.RAST.CDS.598 and ERR2230077.contigs.RAST.CDS.598

3. Oxaloacetate synthase, reversible, EC 2.3.3.1, 2.3.3.3, 4.1.3.7
   Citrate + Coenzyme A + proton <=> Acetyl-CoA + Water + Oxaloacetate  (cytosol)
   Genes: ERR2230077.contigs.RAST.CDS.1223

4. Malate Dehydrogenase, EC 1.1.1.299, 1.1.1.37
   L-malate + Nicotinamide adenine dinucleotide <=> proton + Nicotinamide adenine dinucleotide - reduced + Oxaloacetate  (cytosol)

5. phosphoenolpyruvate carboxykinase, EC 4.1.1.49
   ATP + Oxaloacetate => ADP + Carbon dioxide + Phosphoenolpyruvate  (cytosol)

6. succinate dehyrdogenase, EC 1.3.99.1
   Flavin adenine dinucleotide reduced + Ubiquinone-8 <=> Flavin adenine dinucleotide oxidized + Ubiquinol-8  (cytosol)
   Genes: ERR2230077.contigs.RAST.CDS.1369 and ERR2230077.contigs.RAST.CDS.1368

7. fumarate reductase, EC 1.3.99.1
   Fumarate + Menaquinol 8 => Menaquinone 8 + Succinate  (cytosol)
   Genes: ERR2230077.contigs.RAST.CDS.1369 or (ERR2230077.contigs.RAST.CDS.1368 and ERR2230077.contigs.RAST.CDS.1369)

8. succinate dehydrogenase, EC 1.3.5.2
   Flavin adenine dinucleotide oxidized + Succinate <=> Flavin adenine dinucleotide reduced + Fumarate  (cytosol)
   Genes: ERR2230077.contigs.RAST.CDS.1369 and unknown gene and ERR2230077.contigs.RAST.CDS.1368

9. fumarate reductase, EC 1.3.99.1
   2-Demethylmenaquinol 8 + Fumarate => 2-Demethylmenaquinone 8 + Succinate  (cytosol)
   Genes: ERR2230077.contigs.RAST.CDS.1369 or (ERR2230077.contigs.RAST.CDS.1369 and ERR2230077.contigs.RAST.CDS.1368)

10. succinate dehydrogenase (irreversible), EC 1.3.5.2
   Ubiquinone-8 + Succinate => Fumarate + Ubiquinol-8  (cytosol)
   Genes: ERR2230077.contigs.RAST.CDS.1369 or (ERR2230077.contigs.RAST.CDS.1369 and ERR2230077.contigs.RAST.CDS.1368)

11. fumarate reductase, EC 1.3.99.1
   Fumarate + Ubiquinol-8 => Ubiquinone-8 + Succinate  (cytosol)

12. succinyl-CoA synthetase (ADP-forming), EC 6.2.1.5
   ATP + Coenzyme A + Succinate <=> ADP + hydrogenphosphate + Succinyl-CoA  (cytosol)
   Genes: ERR2230077.contigs.RAST.CDS.1622 and ERR2230077.contigs.RAST.CDS.1623

13. Fumarase, EC 4.2.1.2
   Fumarate + Water <=> L-malate  (cytosol)